# AT2G28810 targets (part 1 of 2)

Organism: Arabidopsis thaliana
Source: PlantRegMap
Method: promoter scan with the factor's binding motif, no further support

Genes with the motif in their promoter (4232):
PRK1, AT3G21480, AT3G51710, AT1G76800, AT2G45023, AT1G76880, AT1G77460, STK, HL, AT5G41612, AT5G03700, AT5G11240, AT3G43220, AT4G11590, MLO2, AT1G75740, AT1G54770, AT3G50651, AT1G70000, AT5G38344, ALE2, AT3G19800, AT3G01630, AT3G19790, AT5G11770,
AT5G21005, AT1G31040, AT2G18680, AT5G03220, UGT73B2, ADF5, LCB1, ZFP11, AT2G28090, AT1G22630, AT5G43710, AT1G57730, CLE9, BKI1, NRP1, WIP3, AT4G09690, AT1G54450, AT3G44010, AT5G23380, AT4G23440, AT5G51440, AT1G75200, AT1G69790, CAD5,
BT2, AT1G54740, TAFII15, AGG3, SAMTL, OBF5, CHX19, MSI3, GAF1, AT1G58110, AT2G24530, AT4G11350, CRK20, AT5G37900, AT5G47180, AT2G24350, EXL4, SIRB, PDE331, IAA12, AT1G03610, AT3G27329, BIO2, AT5G67340, AT1G74150,
DEG9, AT1G80940, AT3G54440, AT3G09440, NADP-ME1, AT3G49020, CYP71A20, TPS2, AT3G01850, NEK4, ADH1, AT3G25850, AT1G45165, NCBP, VPS2.1, TIM, CYP710A3, CRK5, AT4G02690, KT1, GER1, CYP76C6, AT1G03270, AT3G45285, AT1G21281,
AT5G17070, CRK11, AT4G15010, CLH2, CYCB1;5, CPSUFE, AT3G60040, AT1G66855, AT2G33090, AT3G61670, AT4G28397, AT5G31412, AT5G47660, CYP83B1, HIK, AT1G77700, AGL61, AT4G03580, UBQ3, NPC5, AT3G22720, AT5G16110, AT5G63905, AT5G17960, COR27,
XID, CDF2, SPX2, ELF4-L1, ALMT9, BGLU46, AT4G26350, AT5G52890, AT3G47130, AT5G15820, AT4G19650, AT1G15920, AT1G49140, AT4G37170, AT2G05760, AT2G29679, AT1G31875, BRG1, AGL16, SK15, AT1G02260, LCL1, AT5G15500, AT4G31880, ATCHX8,
AT1G09932, ERF15, AT2G34585, AT3G60790, AT1G80030, AT1G80570, AT3G27845, AT2G39400, AT2G20597, AT5G48500, LBD18, AT2G34110, AT4G23680, AGP9, RSH3, SNRK2.9, bZIP58, AT5G09345, BTF3, AT4G09270, AT1G12760, AT3G49540, TRM31, AT2G27390, AT3G26010,
AT1G68500, AT5G11070, COP8, AT3G49210, AT1G49610, AT3G18291, AT1G06050, AT3G45830, PP2-A15, AT5G46130, AT2G02650, AT5G28824, AT3G25610, AT3G07230, AT1G10657, AT5G62140, CXE16, UMAMIT15, AT2G30350, AT3G18940, VTE5, AT4G19112, PUB17, HB-2, AT1G72170,
AT4G31830, AT2G38380, MEE44, AT5G19580, AT1G26200, AT1G60160, PEX19-1, AT3G44330, AT5G13770, EEL, AHP1, ALE1, IAMT1, AT3G10200, AT3G59610, AT4G09530, PAL4, XIF, ACT8, TPI, GRF2, ANN5, AT5G18780, LEA18, HB-1,
AT1G07210, MGT1, AT2G26920, AT5G14210, AT5G46780, AT2G29995, BSK5, NUDT7, AT5G43310, AT4G18375, RGTB2, AT5G25820, WRKY38, TFL1, AT4G09100, JAG, SUT4, AT3G06455, AT1G61730, AT5G60560, AT4G04078, MTO3, MDH, AT1G66300, TON1B,
AT1G49900, IWS2, AT5G40690, NIT2, APRL6, AT3G19560, AT1G72960, AT4G10390, NAC069, PAP27, AT3G30235, AT2G03505, AT4G25980, AT3G60580, AT5G20045, AT1G11125, CRF1, HSFA9, AT5G54000, AT1G20490, AT5G28910, AT2G17410, RLP6, AT5G67488, PGLP2,
AT3G45790, HAF01, GRF6, AT1G07470, AT4G19670, RAB7A, AT4G13992, NdhS, AT1G48150, AT5G65300, BRCC36A, AT2G03640, AT3G17710, AT5G23535, CKI1, CRF7, AT4G27620, AT4G15140, AT1G65500, AT5G63490, TLP7, CYCB2;3, ARF19, OVA6, MIR394b,
AT2G01023, OCT1, AT5G65590, AT2G32360, NAC058, PK1B, AT2G03180, AT1G76960, AT5G18430, AT5G43066, VRN1, CDI, rpl22, CALS1, AT1G58808, NTT1, AT1G05030, AT5G03390, AT1G43720, RMA2, LHCB2.1, AT3G15890, SUC9, TKI1, AT3G43550,
AT4G12900, CIPK23, TCP8, NHL12, GTE7, AT1G78310, SPPA, AT5G55950, AT5G41550, AT5G01980, AT1G78180, AT4G38550, AT2G38250, AT1G53801, AT1G76820, AT1G19880, AT1G04340, AT1G70782, PIPK10, Hrd1B, AT5G40190, BGAL11, AT1G15860, AT4G23730, MBR2,
EB1B, SCRL3, AT3G21810, DRNL, AT1G77680, CAM6, MGP3, AT1G06137, IREG1, BGLU15, AT4G12334, CID10, AT4G15040, AT5G62800, ATG18H, MIR771, AT4G21520, AT1G63580, AT1G30290, AT1G43680, AT5G37310, AT5G23700, AT1G45160, AT1G63300, RAB18,
AT1G45170, RKP, AT5G48680, AT5G13950, AGP6, AT2G20320, AT3G45680, AT2G45161, PRXCA, VAMP713, POLGAMMA2, AT5G63640, AT2G44430, AT5G10820, AT2G34190, AT1G04350, AT4G39060, AT3G55570, AT3G28870, AT4G22214, AT3G27415, AT1G75210, AT3G44765, AT1G58400, AT5G22150,
AT5G66815, AT3G13910, AT4G02610, DXR, AT3G21310, RCI2A, AT4G26230, CYP86A7, AT3G53390, FLK, GRP18, AT4G39270, AT5G02580, SWEET4, AT1G48960, AT5G44500, SCPL45, TSO1, AT1G26590, PAD1, CYP89A6, AT5G38260, AT5G41110, MTM1, GLL22,
LSP1, AT5G66840, MYB47, NAP1;3, AT3G42770, AT1G61690, UBA1A, AT2G20723, IAR1, AT3G06990, MIR399f, AT1G48610, CLA1, AT1G36970, AT3G15909, AT3G01435, AT3G47560, ALY2, AT3G03773, KING1, TEX1, AIG1, AT3G17230, psbB, AT1G30515,
AT1G63060, PHO2, chx28, AT1G47540, AT2G32315, AT5G07360, AT1G31990, AT5G47710, AT5G18740, AT1G15530, MYB54, ACR9, AT2G20470, WRKY49, AT3G46140, AT2G20721, STH, AT1G70900, AT5G02170, TPP, AT1G28070, AT4G27350, AT1G16940, AT2G28570, KCS5,
BGAL8, AT1G06420, PUP2, RSH2, TSD2, NUDT8, MGP1, AT1G17400, AT2G26110, DREB2A, TBP1, CYCT1;1, CASP4, AT3G24480, LHCB4.3, AT1G67170, AT4G02100, AT4G38215, AT4G22090, DBP1, AT4G14810, AT4G01020, AT3G03845, TOM22-V, AT2G04420,
MPPalpha, AT1G28710, RTFL12, AT1G65010, AT1G16840, HRS1, AT1G03400, MEB2, AT4G35295, AT3G47840, AT4G38120, MYB3R-4, AT3G07500, AT3G22057, AT3G59340, DEG13, MEE60, PKT4, AT5G65990, AT1G61320, AT1G33320, AT5G04120, CIPK19, CHLI1, AT-HSFB2B,
AT5G37910, FBH2, AT1G56660, SRT1, AT5G02680, AT4G34930, SPA4, AT3G01322, EIL1, AT1G74780, AT2G39320, AT3G12940, AT2G14045, AT4G33145, AT3G25099, AT2G24410, AT4G20770, PLAT2, AT5G09280, AT3G62240, AT3G49970, CSA1, YLS7, emb1273, AT1G77885,
RHS17, AT3G21170, AT2G34510, AT1G13230, UMAMIT20, BRC1, SK13, AT1G27595, AT2G21640, SETH5, TTL, ARAC5, RIC3, AT3G42725, AT5G41060, AT3G47660, AT3G57600, AT5G05965, AT2G15980, AT5G01070, RABA6b, AT3G27040, DOR, AACT1, AT4G35110,
Fes1A, AT1G73130, AT1G50670, AT3G12965, AT1G20680, AT3G43431, WRKY24, AT5G60190, AT3G42940, AT3G56600, PUM16, FLA12, CYP97A3, AT3G28685, clpP, AT2G18162, AT4G37445, FQR1, ATG18G, AT5G24205, PTAC18, ECT5, UMAMIT45, AT1G16000, PELPK1,
AT3G27025, AT3G07010, AT5G03090, ALB4, psbE, RABA4C, AT5G28630, AT2G41960, AT4G19191, AT5G41560, ADR1, AT1G43690, AT5G37210, AT1G69050, AT5G02640, RPI2, AT4G28650, UBC36, AT1G51570, UNE1, MOS6, OPT3, SFR6, AT5G15690, AT2G19710,
AT5G42950, KUP5, AT1G29790, AT5G27990, HSP60-2, AT4G00700, AT2G34820, RAB1A, AT4G01180, AT4G03260, AT2G33509, AT3G24100, HDG12, AT4G26225, AT5G24250, AT4G15430, AT1G26720, AT5G56420, AT5G16120, AT2G19380, ARA-2, IQD13, AT5G18260, RLP21, QS,
AT5G19900, AT4G32160, AT1G30280, AT1G11070, AT3G11740, NAC050, HB18, AT5G46970, LECRKA4.2, AT4G22280, RGXT1, CPK17, AT1G67950, PHYE, AT3G44780, RPT4A, AT5G05985, AT4G26470, AT1G41880, AT1G54310, MIR159a, HSC70-1, AT5G23680, TRM19, AT4G16080,
AT1G58220, AT5G01225, HSP21, AT3G45400, AT4G35530, AT4G18490, AT3G28550, RBK2, AT5G64030, GA3OX2, STN1, AT5G50070, CAT6, HEXO3, EMB93, AT4G37240, AT1G15410, UBP17, AT2G32280, AT1G28190, AT2G28440, AT5G19240, AT1G77290, AT3G23300, 4CL5,
SUA, UMAMIT33, AT4G28160, AT5G54145, CAM1, AT5G65980, AT1G34520, AT1G52350, AT4G23330, AT4G26990, AT5G24390, AT1G18415, AT3G05935, RGA1, AT3G12910, AT3G45248, AT1G02620, AT2G35345, PGSIP1, CSD2, ATH13, CYP714A1, AT3G12150, AT3G47140, AT4G23895,
ADA2B, AT1G80520, AT5G56560, AT3G13224, AT3G14860, AT1G16670, SCI1, XYP1, AT1G31300, AT3G10980, AT4G22360, AT2G33250, AT1G03920, AT2G35580, AT3G29036, AT1G54730, AT5G62780, CRK19, FRS2, AT5G23650, AT3G19680, MCA2, ABCC4, AT1G78890, AT1G02060,
AT2G24040, AT5G11960, AT2G36895, AT1G33030, AT5G14940, AT3G42150, DG1, AT1G02990, AT5G19130, AT2G28030, GRF9, AT4G34090, CYP82F1, AT2G36355, LCR49, RR16, AT2G01240, AT1G11550, AT4G13530, AT1G64180, MYB50, AT5G64552, AT5G66658, UBP5, UNG,
AT3G44180, GAPB, AT5G51920, AT1G63855, RABC2A, AT3G61715, AT1G10980, AT3G59710, AT3G59926, AT4G17650, AT5G01910, NAC088, RRP45a, AT2G19120, AT1G63820, AT1G15810, AT1G35537, AT2G43310, MC2, ACBP3, FLD, AT5G16500, PAP16, AT3G04170, AT2G30310,
AT1G63055, AT5G56440, UPS5, scpl23, AT2G15318, AT5G12970, RALFL20, AGO4, SmD3, AT2G02550, CB5-C, AT3G52110, AT1G67050, AT5G62660, AT1G74088, AT3G23170, AT2G27750, AT5G25550, AT4G17660, AT1G64295, RPSAb, AT5G10630, AT5G42905, AT5G41130, AT4G11440,
ELO1, AT5G46150, RPS1, AT4G30260, AT5G15510, HR2, AT1G62630, AT5G07152, AT5G62150, IQD5, AT3G59580, AT2G21655, TFL2, CPD, AT1G55546, IDD1, AT3G01328, AT4G14620, AT4G33590, AT1G32470, AT1G35560, NAC090, AT1G23037, UBP6, AT1G06690,
ECA1, AT4G11020, WRKY32, STE1, AT2G36680, VAMP726, CDPK9, PUT5, MIR163, AT3G62285, SWN, AT5G09370, PEX1, CYP705A3, AT5G02610, AT5G60630, AT2G36350, PAP28, ATJ1, AT2G20690, AT1G77830, AT2G23820, ABCG1, BRXL4, AT5G22890,
ZIM, BCP1, AT1G55680, AT5G23610, AT5G54030, AT5G42940, ZAT, AT5G40150, ARABIDILLO-2, AT2G37420, AT1G29960, AT2G20390, AT2G25890, AT1G11100, TRM25, AT1G62914, AT1G28310, CYCA3;2, ARR6, AT1G02020, AT1G29950, AT1G02460, AT2G04495, AT3G12410, AT1G54120,
AT4G17410, ROP10, AT2G40910, PWD, CP5, AT3G19508, AT1G65170, AT4G38040, FOLB1, ATHB13, CRK4, AT1G16680, MIR403, AT4G28180, CYP96A14P, AT4G37420, AT5G39850, LCR29, AT5G62420, SEC, AGL15, ALA1, AT1G43171, NOA1, AT2G30760,
ENODL15, KRP6, AT4G17540, AT1G45180, CDF3, AT2G06500, AT4G37022, AT1G03700, AT1G21140, AT5G61890, AT4G21240, AT1G75890, ACO2, AT1G45010, CNGC15, AT1G18950, UBP22, PAP17, AT1G20735, AT1G28800, AT5G64220, AIR9, AT3G16120, AT3G13950, AT3G44800,
ORP2B, AT1G80360, AT2G14289, AT1G65210, AT4G17390, AT2G31460, RLP31, NAC084, GDU4, AT2G36500, ADR1-L1, PP2-A1, PAP1, ERD1, AT1G48360, CYP89A9, LPPepsilon1, AT1G28305, AT1G25472, AT2G27315, AT5G27860, AT2G04410, AT3G46800, HTA11, AT3G16560,
UBP19, AT1G11220, DAZ1, AT5G45200, GSTF5, AT3G61290, AT3G52870, AT4G03811, AT1G11655, AT5G44286, ACA1, RCAR3, bZIP52, AT2G40995, AT3G24216, MIR404, FIE, AT3G20395, AT5G44540, ANNAT2, REV3, AT2G40500, PP2-A5, AT3G11770, WRKY74,
AT1G49050, AT3G03020, UBQ10, AT3G13275, TED3, CPK5, AT4G03440, EIF2 BETA, AT1G71410, RPL12-C, AFP2, AT5G07800, PBA1, AT3G57160, AT1G56290, AT2G38465, AT3G22850, AT2G37520, AT3G54470, ENDO3, AT5G55550, CIPK20, ARLA1A, AGL97, AT5G60580,
AT1G09625, AT4G33930, AT5G11470, AT1G48080, RHS14, AT3G22270, DUO3, CLE16, POK2, AT3G59880, AT2G33850, BRX-LIKE3, bZIP1, AT3G61960, AT3G30230, AT5G23910, MKK5, AT5G10310, SRFR1, AT5G50230, AT4G24910, AT4G05370, JAZ5, AT1G77670, cPT5,
AT1G03260, AT4G29450, AT1G47900, AT1G50690, AT5G11780, AT4G19930, OBE2, GH9B7, AT4G27610, AT1G02750, AT1G78720, AT3G11165, CYP710A4, CYP709B3, RABG3c, AT1G75230, AT5G64670, IQD6, AT1G69800, EYE, AT5G13600, AT5G27690, AT5G07740, NET2D, AT3G28990,
GSTU10, AT3G06640, AGO2, AT1G21160, AT1G70040, AT1G74300, WOX12, FLOT1, AT1G10586, AT3G04590, PTR3, AT3G47020, BGLU29, AT3G59730, AGL71, TIL, ESL1, PLDALPHA1, DAD2, ABCB6, AT3G22770, AT5G64710, AT2G36290, KAN, EXPA7,
BSK6, GAUT1, AT4G27870, CYCA3;3, PDE345, MEE21, AT4G02860, AT1G21830, AT1G73820, AT1G73490, AT4G15720, mtLPD2, AT1G33050, AT3G61700, UBC5, ETP2, AT3G26470, EXPB5, AT1G77570, AT5G23903, AT3G06620, AT5G12470, VLN1, AT1G53040, CLE18,
AT2G07750, eEF-1Bb1, AT1G67792, AT3G32260, AT3G22520, ATSAC1, AT2G33620, ACHT4, EPS1, AT2G33360, AT1G60560, AT1G67623, AT4G28330, ATL9, AT5G36780, RPT1A, GATA27, RALFL27, AT2G14500, AT1G19900, AT5G51150, AT2G01710, AT3G24570, ABCG15, AT2G17705,
AT3G04181, AT4G16442, AT1G31090, ACS10, AT2G40520, ADF3, NUDX15, MED8, ckl12, AT2G28360, AT2G38660, PSF2, AO, AT2G42300, AT5G46010, AT3G23870, EDA18, AT4G09965, AT5G03745, CYCJ18, AT2G29310, AT3G58220, XBAT31, AT1G48090, AT5G36230,
AT5G48610, AT5G04670, AT1G29357, AT5G38195, AT5G39600, ETO1, AT5G11325, HLL, RECA2, HDA9, AT3G21770, LCR68, AT3G28540, AT1G76670, AT2G41090, AT1G77060, AT3G48980, AT5G64450, AT2G03460, RL5, AT3G28900, QWRF2, AT3G03510, NAC062, ARI7,
G-TMT, SAP18, AT2G33000, AT5G42310, AT1G63470, AT5G38320, AT2G19780, AT2G17990, AT1G20380, AT1G29820, AT5G17390, AT5G44710, AT5G64572, GLU1, AT5G03890, AT1G43415, AT1G69190, WAG2, DML1, AT3G04250, AT1G43000, RDUF1, AT1G13380, AT4G34630, CLC-D,
HEMA2, alpha-ADR, AT2G16340, AT3G02290, AT5G33421, AT2G40120, AT1G73810, AT3G29330, AT5G17570, AT1G68440, AT5G45190, AT1G02570, UBQ5, AT1G10530, AT4G24750, DGK5, PLAT3, GLR3.6, AT1G10720, RPL27AB, AT5G03970, HOL2, AT5G45290, AT4G28300, FDM2,
SOG1, CBL6, SCRL18, AT5G33370, AT1G10850, IRX15-L, AT1G78882, JAL23, TSL, AT2G34360, AT1G73655, cPT8, AT1G14185, ATM1, CER7, AT3G22060, AT1G53970, AT2G26720, DSEL, AT2G24990, AT5G16350, AT5G20120, PAO4, AT1G17640, AT2G03750,
MIR156e, AT1G19430, AT1G79990, AT1G21280, AT3G14840, NRPB8B, MT3, AT4G28480, NPSN13, NRPB11, SETH6, CYP81K2, AT1G64920, AT5G65880, AT1G60590, MED9, AT3G11930, UBP12, AT5G07230, SIGF, AT5G41940, AT5G03580, AT3G21690, LAC2, MEE59,
AT1G52420, AT1G50570, AT5G40981, AT5G49448, AT1G26190, SRF5, DEL2, AT1G55950, AT3G04850, AT3G66654, AT4G08097, AT4G35870, AT5G11610, AT3G57100, APO1, LARP6c, AT3G08750, AT1G61550, AT4G02630, AT1G08165, AT1G76660, ERMO2, AT4G25600, ABCG14, AT3G28715,
AT4G05490, AT4G15460, AT3G09980, AT3G51320, AT4G11790, AT2G24140, AT1G08890, AT3G53590, AT4G22758, ATMDAR2, AT1G23070, KCS11, AT1G10900, VCS, SHA1, MEE16, AT1G60770, AT5G60570, AT1G53070, AT4G15930, AT1G70944, WAT1, AP2, AT3G22410, AT3G49930,
G6PD2, RMI1, AT1G47655, RABA1d, AT3G53850, ARAC9, AT2G40480, AT1G12500, AT2G17150, AT5G38010, ABCG5, AT5G57150, AT5G57181, AT4G38030, AT5G09960, AT1G30710, rps11, HIT1, MIR168b, EMB2788, TAT3, THFS, AT5G22320, HSP91, AT1G67410,
MIR845a, AT3G14395, BPM1, AT4G10910, AT5G01660, MAPKKK17, LTI78, AT1G11970, AT4G28840, SUF4, ERA1, AT4G39615, AT4G24610, AT5G37250, EXO70D2, AT2G01130, AT1G74860, CDC2, AT3G46430, AT4G24030, RHL1, AT4G24974, AT3G45900, AT5G09460, ABCB16,
IPK2a, XK-2, AT1G66720, AT4G39865, AT5G40155, AT5G04760, cdc2cAt, AT5G17210, CYP71B22, AT3G49200, AMT1;5, AT1G20910, AT2G24360, AT3G27325, AT1G32910, AT4G30880, AT4G00200, HDG4, UGT71B8, AT1G10690, AT3G21900, AT5G25625, TRM17, AT1G69070, AT1G49350,
AT4G34730, AT1G74290, rps3, AT1G70400, AT5G04250, AGL41, AT1G52560, EMB2794, AT4G16141, RIC6, AT4G05260, HKT1, CESA9, AT2G34238, AT1G48145, ABCG21, AT2G43945, AT4G38760, AT2G22220, STY1, JLO, AT2G16835, NAC089, SVL1, DCP1,
PCS1, AT3G57480, AT5G06610, EIL2, NdhU, AT4G31980, STN8, AT1G22160, AT1G19020, AT3G46300, AT1G49470, DD18, RBCS1B, ZFP10, GLP6, AT1G72852, AT2G24440, SPPL4, GC5, AT3G02030, PAP18, AT3G55710, GTL1, AT1G19680, AT3G51280,
AT4G22120, AT5G10290, GIP1, HSP17.6A, AT1G34440, AT1G08340, SEC14, AT5G09580, AT1G20170, ERD4, EXO70G1, AT1G14910, AT3G48390, AT3G56750, AT3G15980, AT5G64550, VPS15, AT1G49980, AT5G01710, CHR23, AT4G37110, UBC18, AT3G02330, AT5G59940, AT3G48460,
AT5G63520, AT3G20620, MEE67, SPP, EIF2 GAMMA, AT5G16450, AT1G31790, AT4G25315, AT5G06755, AT2G32275, AAT, DFB, ERF3, BLH4, RL2, AT1G17150, AT1G74800, AT2G31981, AT2G35840, AT1G68780, NATA1, AT2G04810, AT3G04760, AT1G35410, AT1G51210,
GDI1, AT3G46730, AT5G50170, LCR57, HAT3.1, ERG28, AT2G34480, AT3G10440, ACC1, AT3G20760, AT2G01640, emb1967, AT5G41500, AT4G12510, AT3G10790, Nek7, AT2G19420, GH9A1, AT3G42550, AT3G59080, AT1G29980, PBRP, SHP2, SEC8, AT1G36922,
AT1G22520, CMPG2, AT4G34588, AT2G22160, AT1G23280, AT4G38780, AT3G61340, AT4G13630, AT1G73630, AT1G68907, WRKY28, AT1G17665, AT1G10890, AT5G61450, AT5G54375, AT5G63135, SCO3, HAT1, RIN2, PUM5, GSO1, ETR1, SPI, AT5G46850, AT3G07810,
KCO5, AT3G17580, AT5G36722, AT3G31350, AT4G35655, AT4G09250, AT5G42170, AT4G17440, AT2G35742, CYS2, PPa2, AT5G61330, AT2G18830, AT5G27530, RPA, AT4G10420, SNC4, AT2G17060, AT1G42190, FZR2, AT1G52857, AT1G53625, AT5G25170, CYP76C7, TTL2,
AT3G25700, GSTU23, BUD2, AT5G23180, PETE1, AT1G07175, ERF14, AT2G19796, AT3G11920, AT5G15260, CYP708A3, AT5G17280, AT3G59350, NADP-ME3, COBL5, AT1G05440, ARF2, AT1G20220, AT3G22961, AT5G01850, AT1G08750, AT3G07425, GSTU3, AT1G19660, HUA2,
AT1G43665, AT1G18210, AT3G49810, AT1G35255, CDS1, AT1G56090, CAND1, AT5G23280, SPS1, AT4G07390, AT1G03440, ACHT3, FRS5, GSTU5, AT4G08450, AT1G51055, AT1G50603, AT1G53210, PUM13, AT1G08940, DHDPS2, AT5G37450, UGT84A1, AT5G67120, Hsp70-15,
GLX2-1, AT2G13665, AT4G00315, NUC, HEN1, AT5G07910, OLI2, PHV, AT5G39730, AT5G24000, AT3G05545, AT4G09970, AT4G34750, GTC2, DL1C, scpl33, AT3G23740, AT5G24680, AT1G79020, AT1G13970, EMB3144, XI-I, IQD14, UMAMIT12, AT5G18220,
RPN10, AT3G21215, HB52, AT5G48370, AT1G02740, AT2G30670, AT5G57750, AT1G25460, ATSIK, AT4G11400, AT5G11000, AT2G42350, FUC1, ABCC8, CYP76C5, AT3G22723, AT2G24285, AT5G38400, NCED5, AT1G33770, AT1G70740, AT1G53400, AT4G02555, UBC30, ST2B,
AT4G32140, AT3G46614, YSL8, AT5G36980, AT4G09890, MUM2, AT2G29430, HDG7, AT2G30460, APK, HIPP21, AT1G53610, AT1G77550, AT4G04775, POR C, AT2G24370, AT5G66580, AT5G47360, UNE15, AT5G23400, AT4G12825, AT1G12400, AT2G34186, GA2OX2, JAZ3,
AT3G51238, HB20, NOV, GEX2, PRORP1, CDC45, SQS1, FVE, AT3G63233, AT4G17900, CHC1, AT1G03100, SKD1, DAZ2, APK2A, PBS1, AT2G24880, TPX2, AGL80, AT2G04680, AT5G39330, HEMA3, AT2G14520, AT4G30630, ATBETAFRUCT4,
TAP38, AT4G25870, MKS1, ATCHX5, AT5G10010, SUVH4, UGT78D2, AT2G18010, AT1G67270, AT2G33160, PUT4, AT5G26280, PERK1, HDG1, WOX10, AT2G21130, AT5G43180, AT3G03240, AT5G24970, PDIL2-2, AT5G57815, MBR1, AT2G27850, AT3G02880, AT2G23148,
AT2G05642, AT5G67540, SDG40, J3, AT1G14630, AT1G78110, AT5G01740, AT5G42203, ALMT12, UCC3, AT1G52370, MIR156a, AT1G11090, AT1G17570, AT4G22520, AT5G21130, AT5G02502, AT3G25545, AT3G28820, PREP1, EXT4, EMB2719, AT1G63510, AT1G10280, AT3G07690,
AT5G54930, PRF5, AT5G20100, AT5G06580, LAG13, AT3G53430, AT4G24930, AT2G19360, AT3G09590, AT4G32630, AT3G07700, ZFHD1, AT1G63600, AT1G69170, PAP3, CYP71B7, AT4G03030, eIF6B, AT2G26500, AT5G26692, AT3G14185, AT2G19320, AT1G48315, AT4G20860, AT4G26055,
AT4G18372, AT3G59260, AT4G39900, AT3G54790, CRK3, AL6, NRPD1A, PGA4, RLP32, AT1G69420, HSD1, AT3G21340, NPH4, CYCB2;4, AT5G05450, BSL2, ECT2, AT1G45207, GGP3, RING, IQD24, AT5G67265, AT5G63100, IMPA-2, AT2G41250,
AT1G51930, TOC64-III, ISU1, GLX1, SCL30, TPS5, AT5G47730, AT3G03770, AT4G30830, AT3G63390, SDN2, ELF3, FLP, AT3G22440, AT5G58640, AT4G38790, AT1G51830, AT1G43624, AT3G53740, EIF4E, HMG2, GSL04, XBAT34, AT3G20010, AT3G48770,
FPS1, MYB97, TUB7, AT4G00980, AT4G19440, ELIP2, ATE1, CNGC8, AT3G48420, AT4G33370, AT5G02090, AT5G37474, AT1G52180, AT2G24700, AT2G20380, AT2G44280, AT1G52855, TBL45, PBL1, AT1G77020, NAC048, AT4G12210, AT4G11300, AT4G28870, SRO2,
LOG3, ACBP1, AT5G58375, AT5G67200, CAMBP25, HMGS, AT3G13062, AT5G20447, AT4G09860, AT1G06650, LOG2, AT3G18535, AT3G08990, AT5G01990, AT1G54217, RBCS3B, TUA1, JMT, AT2G26730, MAPKKK9, AT1G15490, BCE2, AT3G28440, HIR1, AT1G76700,
AT1G09620, AT5G07150, ROS4, AtIPCS1, NRPB7, RABC2b, BIR1, MNS2, AT5G07900, AT2G18910, AT4G33440, MLO10, AT5G25510, PRA1.A2, AT1G06840, AT1G21350, AT5G03980, AT1G69818, AT2G01630, RTFL11, AT5G01090, ENDO2, AT3G63360, AT3G01820, WIN2,
GATA3, DELTA-VPE, AT3G61560, AT3G61010, AT1G21550, AT1G14250, AIG2, CRT1, AT1G13360, RecQl3, AT2G17000, CYCA2;4, FRS4, AT1G50930, GALS1, FDM1, AT5G03435, PID, SHP1, OCT2, CESA10, CEST, AT5G65445, EDA12, AT1G20180,
AT1G67520, AT5G11350, AT3G24020, AGP22, AT5G46200, AT1G62900, LYK2, AT3G06840, emb2738, AT4G31030, PRR9, ADF1, AT5G52965, ATG8E, CPK28, AT3G57470, AT5G12270, AT1G22651, AT3G49450, AT1G60570, CIPK18, LCR58, RKF2, HAB1, AT1G56230,
AT5G58787, AT5G35926, AT3G03010, AT3G06890, AT1G31410, NF-YC6, AT1G77840, AT1G16635, AT3G28243, AGO7, AT2G20625, FBS1, AT1G14460, AT1G70970, AT2G41040, NDB4, AT5G36690, AT1G36050, AT1G63420, AT5G46980, AT5G42360, SMP2, AT4G35725, AT2G20722, MES16,
AT1G54020, AT3G17400, AT1G07730, AT5G21105, PERK3, AT5G01760, BIN2, HCF106, AT5G51590, PROPEP6, AT5G61120, AT5G01970, AT3G51290, PERK8, UCC2, AT5G56920, AT3G16200, AT2G05360, SKP1, AT5G59210, AT5G12890, ABA1, AT2G40270, AT5G44495, MYB59,
AT2G26200, AT2G22942, ARF4, AT2G25430, AT4G36860, DEG11, AT3G05725, THO5, AT5G35735, AT4G22230, AT4G39780, AT3G56370, AT1G34070, AT3G05150, DEG3, AT2G45630, ABCB3, AT4G33540, AT2G15260, AT3G50880, SEC6, RABA1g, ASD1, SUC1, LOB,
ATBRXL2, AT3G17560, AT4G06536, AT1G73400, AT4G33560, DL1, AT5G58784, AT1G21529, AT5G25050, AT5G36130, AT3G25150, AT2G03930, SCPL49, RALFL13, AT4G15120, AT2G15830, MYB101, AT3G56930, AT5G67550, AT3G08620, AT3G26380, AT5G15815, AT5G11820, SHT, AT4G04680,
AT4G09220, AT5G44705, AT3G11745, AT3G01790, AT4G36230, SR34b, AT5G09290, SCY1, JR1, MYB6, PIP5K6, AT5G28052, AT3G05602, AT2G44760, SINAT2, AT3G10986, SWEET2, AT4G33980, VAP27-2, AT3G51110, AT3G52105, AT5G25520, EFE, AT1G12930, LURE1.3

Family: Dof
Product: Dof-type zinc finger DNA-binding family protein
